Alternate Carbon Metabolism in Lactobacillus gigeriorum DSM 23908 CRBIP 24 85
Subsystem of EMBL GEMs Lactobacillus gigeriorum DSM 23908 CRBIP 24 85, a genome-scale metabolic model of Lactobacillus gigeriorum DSM 23908 CRBIP 24 85. It holds 55 reactions and 42 genes.
The model file names no subsystems; reactions are grouped by the subsystem or pathway that their identifiers have in BiGG, VMH, KEGG or MetaCyc, so a group may be only a fragment of its pathway.

1. S-Propane-1,2-diol facilitated transport (12PPDt)
   (S)-Propane-1,2-diol [extracellular space] ⇌ (S)-Propane-1,2-diol [cytosol]

2. Arbutin 6-phosphate glucohydrolase (AB6PGH), EC 3.2.1.86
   Arbutin 6-phosphate + H2O → D-Glucose 6-phosphate + Hydroquinone  (cytosol)
   Genes: WP_008474066.1

3. Phosphoglucomutase (PGMT), EC 5.4.2.5
   D-Glucose 1-phosphate ⇌ D-Glucose 6-phosphate  (cytosol)
   Genes: WP_008473374.1 or WP_008473455.1

4. Alpha,alpha-trehalose-phosphate synthase (UDP-forming) (TRE6PS), EC 2.4.1.15
   D-Glucose 6-phosphate + UDPglucose → H+ + Alpha,alpha'-Trehalose 6-phosphate + UDP  (cytosol)

5. Trehalose-6-phosphate hydrolase (TRE6PH), EC 3.2.1.93
   H2O + Alpha,alpha'-Trehalose 6-phosphate → D-Glucose 6-phosphate + D-Glucose  (cytosol)
   Genes: WP_008472174.1 or WP_008472606.1 or WP_008474013.1

6. N-acetylmuramate 6-phosphate hydrolase (ACM6PH), EC 4.2.1.126
   N-acetylmuramate 6-phosphate + H2O → N-Acetyl-D-glucosamine 6-phosphate + D-Lactate  (cytosol)
   Genes: WP_008473020.1

7. N-acetylmannosamine 6-phosphate epimerase (AMANAPEr), EC 5.1.3.9
   N-Acetyl-D-mannosamine 6-phosphate ⇌ N-Acetyl-D-glucosamine 6-phosphate  (cytosol)

8. Adenosine hydrolase (ADNUC), EC 3.2.2.8
   Adenosine + H2O → Adenine + D-Ribose  (cytosol)
   Genes: WP_008473721.1

9. Ribokinase (RBK), EC 2.7.1.15
   ATP + D-Ribose → ADP + H+ + Alpha-D-Ribose 5-phosphate  (cytosol)
   Genes: WP_008473724.1

10. Phosphopentomutase (PPM), EC 5.4.2, 5.4.2.2, 5.4.2.7
   Alpha-D-Ribose 1-phosphate ⇌ Alpha-D-Ribose 5-phosphate  (cytosol)
   Genes: WP_008473639.1

11. Ribose 5-phosphate phosphatase (R5PP)
   H2O + Alpha-D-Ribose 5-phosphate → Phosphate + D-Ribose  (cytosol)
   Genes: WP_008473719.1 or WP_008474176.1

12. N-acetyl-D-mannosamine kinase (AMANK), EC 2.7.1.60
   N-Acetyl-D-mannosamine + ATP → N-Acetyl-D-mannosamine 6-phosphate + ADP + H+  (cytosol)
   Genes: WP_008473508.1

13. L-fucose isomerase (ARABDI), EC 5.3.1.3
   D Arabinose ⇌ D-Ribulose  (cytosol)
   Genes: WP_008474341.1

14. 6-phospho-beta-glucosidase (BGLA1)
   H2O + 6pgg c → D-Glucose 6-phosphate + D-Glucose  (cytosol)
   Genes: WP_008474066.1

15. Cytidine hydrolase (CYTDH), EC 3.2.2.8
   Cytidine + H2O → Cytosine + D-Ribose  (cytosol)
   Genes: WP_008473721.1

16. 2-dehydro-3-deoxygluconokinase (DDGLK), EC 2.7.1.45
   2-Dehydro-3-deoxy-D-gluconate + ATP → 2-Dehydro-3-deoxy-D-gluconate 6-phosphate + ADP + H+  (cytosol)
   Genes: WP_008472310.1

17. Deoxyribokinase (DRBK), EC 2.7.1.15
   ATP + Deoxyribose → 2-Deoxy-D-ribose 5-phosphate + ADP + H+  (cytosol)
   Genes: WP_008473724.1

18. Deoxyribose-phosphate aldolase (DRPA), EC 4.1.2.4
   2-Deoxy-D-ribose 5-phosphate → Acetaldehyde + Glyceraldehyde 3-phosphate  (cytosol)
   Genes: WP_040473459.1

19. Tagatose-bisphosphate aldolase (TGBPA), EC 4.1.2.40
   D-Tagatose 1,6-biphosphate ⇌ Dihydroxyacetone phosphate + Glyceraldehyde 3-phosphate  (cytosol)
   Genes: WP_008472339.1

20. Glycerol-3-phosphate dehydrogenase (NADP) (G3PD2), EC 1.1.1.94
   Glycerol 3-phosphate + NADP+ ⇌ Dihydroxyacetone phosphate + H+ + NADPH  (cytosol)
   Genes: WP_008473506.1

21. Phosphopentomutase 2 (deoxyribose) (PPM2), EC 5.4.2.7
   2-Deoxy-D-ribose 1-phosphate ⇌ 2-Deoxy-D-ribose 5-phosphate  (cytosol)
   Genes: WP_008473639.1

22. Fatty acid oxidation (Butanoyl-CoA ) (FAO4)
   Butanoyl-CoA + FAD + H2O + NAD+ → Acetoacetyl-CoA + FADH2 + H+ + NADH  (cytosol)

23. Beta-fructofuranosidase (FFSD), EC 3.2.1.26
   H2O + Sucrose 6-phosphate → D-Fructose + D-Glucose 6-phosphate  (cytosol)
   Genes: WP_008473939.1 or WP_008474032.1

24. Hexokinase (D-fructose:ATP) (HEX7), EC 2.7.1.4
   ATP + D-Fructose → ADP + D-Fructose 6-phosphate + H+  (cytosol)
   Genes: WP_008472890.1

25. D-fructose 6-phosphate phosphatase (F6PP)
   D-Fructose 6-phosphate + H2O → D-Fructose + Phosphate  (cytosol)
   Genes: WP_008473719.1 or WP_008474176.1

26. Mannose-6-phosphate isomerase (MAN6PI), EC 5.3.1.8
   D-Mannose 6-phosphate ⇌ D-Fructose 6-phosphate  (cytosol)
   Genes: WP_008473424.1

27. Fructose-1-phosphate kinase (FRUK), EC 2.7.1.56
   ATP + D-Fructose 1-phosphate → ADP + D-Fructose 1,6-bisphosphate + H+  (cytosol)
   Genes: WP_008473936.1

28. Glucosamine-6-phosphate deaminase (G6PDA), EC 3.5.99.6
   D-Glucosamine 6-phosphate + H2O → D-Fructose 6-phosphate + Ammonium  (cytosol)
   Genes: WP_008472838.1

29. Aldose-1-epimerase (GALM2pp), EC 5.1.3.3
   Beta D-Galactose → D-Galactose  (periplasm)
   Genes: WP_008472683.1 or WP_008473180.1

30. A-galactosidase (melibiose) (GALS3), EC 3.2.1.22
   H2O + Melibiose → D-Galactose + D-Glucose  (cytosol)
   Genes: WP_008472593.1 or WP_008474012.1

31. Galactokinase (GALKr), EC 2.7.1.6
   ATP + D-Galactose ⇌ ADP + Alpha-D-Galactose 1-phosphate + H+  (cytosol)
   Genes: WP_008473182.1

32. UDPglucose--hexose-1-phosphate uridylyltransferase (UGLT), EC 2.7.7.12
   Alpha-D-Galactose 1-phosphate + UDPglucose ⇌ D-Glucose 1-phosphate + UDPgalactose  (cytosol)

33. UDPglucose 4-epimerase (UDPG4E), EC 5.1.3.2
   UDPglucose ⇌ UDPgalactose  (cytosol)
   Genes: WP_056987869.1

34. Galactitol-1-phosphate dehydrogenase (GLTPD), EC 1.1.1.251, 1.1.1.
   Galactitol 1-phosphate + NAD+ ⇌ H+ + NADH + D-Tagatose 6-phosphate  (cytosol)

35. Phosphofructokinase (PFK_2), EC 2.7.1.56
   ATP + D-Tagatose 6-phosphate → ADP + H+ + D-Tagatose 1,6-biphosphate  (cytosol)
   Genes: WP_008474099.1

36. Gluconokinase (GNK), EC 2.7.1.12
   ATP + D-Gluconate → 6-Phospho-D-gluconate + ADP + H+  (cytosol)
   Genes: WP_082621067.1

37. Hydroxypyruvate reductase (NADH) (HPYRRx), EC 1.1.1.81
   H+ + Hydroxypyruvate + NADH → (R)-Glycerate + NAD+  (cytosol)
   Genes: WP_008472213.1 or WP_008472416.1

38. Ketoinositol reductase (INOSR)
   Myo-Inositol + NADP+ ⇌ H+ + NADPH + 2-Inosose  (cytosol)
   Genes: WP_008473615.1

39. Maltodextrin glucosidase (maltoheptaose) (MLTG5), EC 3.2.1.20
   H2O + Maltoheptaose → D-Glucose + Maltohexaose  (cytosol)
   Genes: WP_008472606.1 or WP_008474012.1

40. Maltodextrin glucosidase (maltohexaose) (MLTG4), EC 3.2.1.20
   H2O + Maltohexaose → D-Glucose + Maltopentaose  (cytosol)
   Genes: WP_008472606.1 or WP_008474012.1

41. Maltodextrin glucosidase (maltopentaose) (MLTG3), EC 3.2.1.74
   H2O + Maltopentaose → D-Glucose + Maltotetraose  (cytosol)
   Genes: WP_008472606.1 or WP_008474012.1

42. Maltodextrin glucosidase (maltotetraose) (MLTG2)
   H2O + Maltotetraose → D-Glucose + Maltotriose  (cytosol)
   Genes: WP_008472606.1 or WP_008474012.1

43. Maltodextrin glucosidase (maltotriose) (MLTG1), EC 3.2.1.20
   H2O + Maltotriose → D-Glucose + Maltose  (cytosol)
   Genes: WP_008472606.1 or WP_008474012.1

44. Phosphoglycolate phosphatase (PGLYCP), EC 3.1.3.18
   2-Phosphoglycolate + H2O → Glycolate + Phosphate  (cytosol)
   Genes: WP_008473374.1

45. Phosphomannomutase (PMANM), EC 5.4.2.8
   D-Mannose 1-phosphate ⇌ D-Mannose 6-phosphate  (cytosol)
   Genes: WP_008473504.1

46. Mannose 6-phosphate phosphatase (MN6PP)
   H2O + D-Mannose 6-phosphate → D-Mannose + Phosphate  (cytosol)
   Genes: WP_008472694.1 or WP_008473719.1 or WP_008474176.1

47. Hexokinase (D-mannose:ATP) (HEX4), EC 2.7.1.7
   ATP + D-Mannose → ADP + H+ + D-Mannose 6-phosphate  (cytosol)

48. Sucrose hydrolyzing enzyme (SUCR), EC 3.2.1.48
   H2O + Sucrose → D-Fructose + D-Glucose  (cytosol)
   Genes: WP_008472606.1 or WP_008473939.1 or WP_008474032.1

49. UDPglucose pyrophosphohydrolase (UDPGPpp), EC 3.6.1.9
   H2O + UDPglucose → D-Glucose 1-phosphate + 2 H+ + UMP  (periplasm)
   Genes: WP_008472690.1

50. Uridine hydrolase (URIH), EC 3.2.2.3
   H2O + Uridine → D-Ribose + Uracil  (cytosol)
   Genes: WP_008473721.1

51. Acetate-CoA ligase (ADP-forming) (ACCOAL), EC 6.2.1.13
   ATP + CoA + Propionate (n-C3:0) → ADP + Phosphate + Propanoyl-CoA  (cytosol)

52. Phosphate acetyltransferase (PTA2), EC 2.3.1.8
   Phosphate + Propanoyl-CoA → CoA + Propanoyl phosphate  (cytosol)
   Genes: WP_008473470.1

53. Propionate kinase (PPAKr), EC 2.7.2.15
   ADP + Propanoyl phosphate ⇌ ATP + Propionate (n-C3:0)  (cytosol)
   Genes: WP_008473427.1

54. Glycerol-3-phosphatase (G3PT), EC 3.1.3.21
   Glycerol 3-phosphate + H2O → Glycerol + Phosphate  (cytosol)
   Genes: WP_008473719.1 or WP_008474176.1

55. Glycerol kinase (GLYK), EC 2.7.1.30
   ATP + Glycerol → ADP + Glycerol 3-phosphate + H+  (cytosol)
   Genes: WP_008474020.1 or WP_082621061.1

Genes: WP_008474066.1, WP_008473020.1, WP_008473721.1, WP_008473508.1, WP_008474341.1, WP_008472310.1, WP_008473724.1, WP_040473459.1, WP_008473719.1, WP_008474176.1, WP_008473939.1, WP_008474032.1, WP_008473936.1, WP_008473506.1, WP_008472838.1, WP_008473182.1, WP_008472683.1, WP_008473180.1, WP_008472593.1, WP_008474012.1, WP_008474020.1, WP_082621061.1, WP_082621067.1, WP_008472890.1, WP_008472213.1, WP_008472416.1, WP_008473615.1, WP_008473424.1, WP_008472606.1, WP_008472694.1, WP_008474099.1, WP_008473374.1, WP_008473455.1, WP_008473504.1, WP_008473427.1, WP_008473639.1, WP_008473470.1, WP_008472339.1, WP_008472174.1, WP_008474013.1, WP_056987869.1, WP_008472690.1